Organism: Sagittula marina. Proteins placed by automatic annotation (unreviewed entries).

Sub-pathway: menaquinol from 1,4-dihydroxy-2-naphthoate
Step 2 of 2: demethylmenaquinone methyltransferase (EC 2.1.1.163); 2-methoxy-6-polyprenyl-1,4-benzoquinol methylase (EC 2.1.1.201). Genes: ubiE (GGQ68_000010, A0A7W6DR76)
  a 2-demethylmenaquinol + S-adenosyl-L-methionine = a menaquinol + S-adenosyl-L-homocysteine + H(+) [RHEA:42640]
  a 2-methoxy-6-(all-trans-polyprenyl)benzene-1,4-diol + S-adenosyl-L-methionine = a 5-methoxy-2-methyl-3-(all-trans-polyprenyl)benzene-1,4-diol + S-adenosyl-L-homocysteine + H(+) [RHEA:28286]

Pathway: menaquinone biosynthesis (quinol/quinone metabolism) in Sagittula marina.
